# Other glycan degradation - Linepithema humile (Argentine ant)
KEGG pathway lhu00511
Organism: Linepithema humile (Argentine ant) (Eukaryotes > Animals > Insects > Hymenoptera)
Derived from the reference map by orthology, which does not show that the pathway is active here.
Class: Metabolism > Glycan biosynthesis and metabolism

Genes
- Ect3 (105672808): beta-galactosidase [K12309; EC 3.2.1.23]
- Hexo1 (105670933): chitooligosaccharidolytic beta-N-acetylglucosaminidase [K12373; EC 3.2.1.52]
- 105674105: beta-hexosaminidase subunit beta [K12373; EC 3.2.1.52]
- 105673255: hexosaminidase D-like [K14459; EC 3.2.1.52]
- 105676341: hexosaminidase D-like [K14459; EC 3.2.1.52]
- fdl (105674157): probable beta-hexosaminidase fdl isoform X1 [K20730; EC 3.2.1.52]
- alpha-Man-IIb (105674429): alpha-mannosidase 2 [K01191; EC 3.2.1.24]
- LManII (105672298): lysosomal alpha-mannosidase isoform X1 [K12311; EC 3.2.1.24]
- beta-Man (105674970): beta-mannosidase [K01192; EC 3.2.1.25]
- ENGase (105669133): cytosolic endo-beta-N-acetylglucosaminidase isoform X1 [K01227; EC 3.2.1.96]
- 105675628: alpha-L-fucosidase-like [K01206; EC 3.2.1.51]
- 105675689: alpha-L-fucosidase-like isoform X2 [K01206; EC 3.2.1.51]
- 105679820: N(4)-(Beta-N-acetylglucosaminyl)-L-asparaginase [K01444; EC 3.5.1.26]
- 105670033: lysosomal acid glucosylceramidase isoform X1 [K01201; EC 3.2.1.45]
- 105670034: lysosomal acid glucosylceramidase-like [K01201; EC 3.2.1.45]
- 105670071: lysosomal acid glucosylceramidase-like [K01201; EC 3.2.1.45]
- 105670431: lysosomal acid glucosylceramidase-like [K01201; EC 3.2.1.45]
- 105677500: lysosomal acid glucosylceramidase [K01201; EC 3.2.1.45]
